Target: MSH3
Organism: Homo sapiens
Evidence: text mining, prediction, high-throughput screens or automatic expansion of pathway diagrams; not curated as such by hand
Identifier: P20585
Protein name: DNA mismatch repair protein Msh3

Text-mined or predicted regulation:
- NFKB1 complex induces transcription of MSH3 [ExTRI; PMID 20926142]
- NFKB1+NFKB2 complex induces transcription of MSH3 [ExTRI; PMID 20926142]
- NFKB1+REL complex induces transcription of MSH3 [ExTRI; PMID 20926142]
- NFKB1+RELA complex induces transcription of MSH3 [ExTRI; PMID 20926142]
- NFKB1+RELB complex induces transcription of MSH3 [ExTRI; PMID 20926142]
- NFKB2 complex induces transcription of MSH3 [ExTRI; PMID 20926142]
- NFKB2+REL complex induces transcription of MSH3 [ExTRI; PMID 20926142]
- NFKB2+RELA complex induces transcription of MSH3 [ExTRI; PMID 20926142]
- NFKB2+RELB complex induces transcription of MSH3 [ExTRI; PMID 20926142]
- REL complex induces transcription of MSH3 [ExTRI; PMID 20926142]
- RELA complex induces transcription of MSH3 [ExTRI; PMID 20926142]
- RELA+RELB complex induces transcription of MSH3 [ExTRI; PMID 20926142]
- RELB complex induces transcription of MSH3 [ExTRI; PMID 20926142]
- REL+RELA complex induces transcription of MSH3 [ExTRI; PMID 20926142]
- REL+RELB complex induces transcription of MSH3 [ExTRI; PMID 20926142]
- Transcription factors without a cited paper, each regulates transcription of MSH3: BCL11A, BHLHE40, RXRA, TCF12 [ENCODE-proximal]; CEBPA, ETS1, FOS, GATA3, PRDM14, STAT1, TFAP2C [PAZAR, DoRothEA confidence D]; CTCF [ARACNe-GTEx, PAZAR, DoRothEA confidence D]; E2F1 [JASPAR, PAZAR, DoRothEA confidence C]; HNF4A [HOCOMOCO, JASPAR, PAZAR, DoRothEA confidence C]